Starch and sucrose metabolism - Helicobacter winghamensis
KEGG pathway hwi00500
Organism: Helicobacter winghamensis (Prokaryotes > Bacteria > Campylobacterota > Helicobacter)
Projected from a reference pathway through KEGG orthologs, so not all of it need apply to this organism.
Class: Metabolism > Carbohydrate metabolism

Reactions:
* D-Glucose 1-phosphate => UDP-glucose. UTP + D-Glucose 1-phosphate <=> Diphosphate + UDP-glucose (R00289, EC 2.7.7.9). Catalysed by UTP--glucose-1-phosphate uridylyltransferase: galU (A0Z60_05480).
* D-Glucose 1-phosphate <=> D-Glucose 6-phosphate (R08639, EC 5.4.2.2). Catalysed by phosphomannomutase / phosphoglucomutase: A0Z60_05755.
* D-Glucose 6-phosphate <=> D-Fructose 6-phosphate (R00771, EC 5.3.1.9). Catalysed by glucose-6-phosphate isomerase: A0Z60_05795.
